Cytoskeleton organisation > microfilament network > actin polymerisation > formin actin filament elongation factor activities > group-II formin
Actinidia chinensis, MapMan bin assignment (PLAZA 5.0)

Identifier: 20.2.2.6.2
Parent bin: Cytoskeleton organisation > microfilament network > actin polymerisation > formin actin filament elongation factor activities

Genes assigned to this bin (7):
Actinidia04292, Actinidia10516, Actinidia19017, Actinidia25396, Actinidia32780, Actinidia35013, Actinidia37606
